Peroxisome - Mycolicibacterium boenickei
KEGG pathway mbok04146
Organism: Mycolicibacterium boenickei (Prokaryotes > Bacteria > Actinomycetota > Mycolicibacterium)
The steps and any description are KEGG's general ones. This genome's genes are matched to them by orthology.
Class: Cellular Processes > Transport and catabolism

[Genes]
  MBOE_21840: alpha-methylacyl-CoA racemase [K01796; EC 5.1.99.4]
  MBOE_27710: alpha-methylacyl-CoA racemase [K01796; EC 5.1.99.4]
  mcr (MBOE_58450): alpha-methylacyl-CoA racemase [K01796; EC 5.1.99.4]
  MBOE_34970: acyl-CoA oxidase [K00232; EC 1.3.3.6]
  MBOE_09090: AMP-dependent ligase [K01897; EC 6.2.1.3]
  MBOE_36780: long-chain-fatty-acid--CoA ligase [K01897; EC 6.2.1.3]
  MBOE_53230: hypothetical protein [K01897; EC 6.2.1.3]
  nudC (MBOE_55110): NADH pyrophosphatase [K03426; EC 3.6.1.22]
  MBOE_35920: flavoprotein [K00803; EC 2.5.1.26]
  MBOE_57500: isocitrate dehydrogenase, NADP-dependent [K00031; EC 1.1.1.42]
  MBOE_54400: hydroxymethylglutaryl-CoA lyase [K01640; EC 4.1.3.4]
  MBOE_45810: catalase-related peroxidase [K03781; EC 1.11.1.6]
  katA_1 (MBOE_54310): catalase [K03781; EC 1.11.1.6]
  katA_2 (MBOE_59910): catalase [K03781; EC 1.11.1.6]
  sodC (MBOE_03440): superoxide dismutase [Cu-Zn] [K04565; EC 1.15.1.1]
  sodA (MBOE_09500): superoxide dismutase [Mn] [K04564; EC 1.15.1.1]
